Organism: Phytopseudomonas argentinensis. Proteins placed by automatic annotation (unreviewed entries).

Sub-pathway: menaquinol from 1,4-dihydroxy-2-naphthoate
Step 2 of 2: demethylmenaquinone methyltransferase (EC 2.1.1.163); 2-methoxy-6-polyprenyl-1,4-benzoquinol methylase (EC 2.1.1.201). Genes: ubiE (SAMN05216602_4546, A0A1I3Q242)
  a 2-demethylmenaquinol + S-adenosyl-L-methionine = a menaquinol + S-adenosyl-L-homocysteine + H(+) [RHEA:42640]
  a 2-methoxy-6-(all-trans-polyprenyl)benzene-1,4-diol + S-adenosyl-L-methionine = a 5-methoxy-2-methyl-3-(all-trans-polyprenyl)benzene-1,4-diol + S-adenosyl-L-homocysteine + H(+) [RHEA:28286]

Pathway: menaquinone biosynthesis (quinol/quinone metabolism) in Phytopseudomonas argentinensis.
